FAD biosynthesis in Nocardioides silvaticus

Class: Cofactor biosynthesis. Proteins placed by automatic annotation (unreviewed entries).

Sub-pathway: FAD from FMN
Step 1 of 1: FAD synthase (EC 2.7.7.2); riboflavin kinase (EC 2.7.1.26). Genes: DJ010_05090 (A0A316TMU9)
  FMN + ATP + H(+) = FAD + diphosphate [RHEA:17237]
  riboflavin + ATP = FMN + ADP + H(+) [RHEA:14357]
